Pathway: Valine, leucine and isoleucine degradation - Oceanicoccus sagamiensis
KEGG pathway osg00280
Organism: Oceanicoccus sagamiensis (Prokaryotes > Bacteria > other Gammaproteobacteria > Oceanicoccus)
The steps and any description are KEGG's general ones. This genome's genes are matched to them by orthology.
Class: Metabolism > Amino acid metabolism

Leucine degradation, leucine => acetoacetate + acetyl-CoA (module M00036, partly present):
1) L-Leucine <=> 4-Methyl-2-oxopentanoate. L-Leucine + 2-Oxoglutarate <=> 4-Methyl-2-oxopentanoate + L-Glutamate (R01090, EC 2.6.1.42). Catalysed by branched-chain amino acid aminotransferase: BST96_07080.
2) 4-Methyl-2-oxopentanoate + Enzyme N6-(lipoyl)lysine => [Dihydrolipoyllysine-residue (2-methylpropanoyl)transferase] S-(3-methylbutanoyl)dihydrolipoyllysine. Reaction R07601 then R07602. No gene is listed for this step.
3) [Dihydrolipoyllysine-residue (2-methylpropanoyl)transferase] S-(3-methylbutanoyl)dihydrolipoyllysine => 3-Methylbutanoyl-CoA + Enzyme N6-(dihydrolipoyl)lysine. Reaction R04097. No gene is listed for this step.
4) Enzyme N6-(dihydrolipoyl)lysine => Enzyme N6-(lipoyl)lysine. Enzyme N6-(dihydrolipoyl)lysine + NAD+ <=> Enzyme N6-(lipoyl)lysine + NADH + H+ (R07618, EC 1.8.1.4). Catalysed by dihydrolipoyl dehydrogenase: BST96_16930, BST96_19685.
5) From the product of step 3: 3-Methylbutanoyl-CoA => 3-Methylcrotonyl-CoA. 3-Methylbutanoyl-CoA + FAD <=> 3-Methylcrotonyl-CoA + FADH2 (R04095, EC 1.3.8.4, 1.3.8.7). Catalysed by acyl-CoA dehydrogenase: BST96_00525, BST96_14425, BST96_14440, BST96_16035, BST96_17635; isovaleryl-CoA dehydrogenase: BST96_20225.
6) 3-Methylcrotonyl-CoA => 3-Methylglutaconyl-CoA. ATP + 3-Methylcrotonyl-CoA + HCO3- <=> ADP + Orthophosphate + 3-Methylglutaconyl-CoA (R04138, EC 6.4.1.4). Catalysed by 3-methylcrotonyl-CoA carboxylase alpha subunit: BST96_20210; 3-methylcrotonyl-CoA carboxylase beta subunit: BST96_20220.
7) 3-Methylglutaconyl-CoA <=> (S)-3-Hydroxy-3-methylglutaryl-CoA. (S)-3-Hydroxy-3-methylglutaryl-CoA <=> 3-Methylglutaconyl-CoA + H2O (R02085, EC 4.2.1.18). Catalysed by methylglutaconyl-CoA hydratase: BST96_20215.
8) (S)-3-Hydroxy-3-methylglutaryl-CoA => Acetoacetate. (S)-3-Hydroxy-3-methylglutaryl-CoA <=> Acetyl-CoA + Acetoacetate (R01360, EC 4.1.3.4). Catalysed by hydroxymethylglutaryl-CoA lyase: BST96_03975, BST96_04075, BST96_20205.

Propanoyl-CoA metabolism, propanoyl-CoA => succinyl-CoA (module M00741, partly present):
1) Propanoyl-CoA => (S)-Methylmalonyl-CoA. Reaction R01859. No gene is listed for this step.
2) (S)-Methylmalonyl-CoA <=> (R)-Methylmalonyl-CoA. (R)-Methylmalonyl-CoA <=> (S)-Methylmalonyl-CoA (R02765, EC 5.1.99.1). Catalysed by methylmalonyl-CoA/ethylmalonyl-CoA epimerase: BST96_07520, BST96_11065, BST96_19455.
3) (R)-Methylmalonyl-CoA <=> Succinyl-CoA (R00833, EC 5.4.99.2). Catalysed by methylmalonyl-CoA mutase: BST96_19450.

Further reactions:
(S)-2-Methylbutanoyl-CoA => 2-Methylbut-2-enoyl-CoA. (S)-2-Methylbutanoyl-CoA + Acceptor <=> 2-Methylbut-2-enoyl-CoA + Reduced acceptor (R03172, EC 1.3.8.7). Catalysed by acyl-CoA dehydrogenase: BST96_00525, BST96_14425, BST96_14440, BST96_16035, BST96_17635.
2-Methylbut-2-enoyl-CoA => (2S,3S)-3-Hydroxy-2-methylbutanoyl-CoA. (2S,3S)-3-Hydroxy-2-methylbutanoyl-CoA <=> 2-Methylbut-2-enoyl-CoA + H2O (R04204, EC 4.2.1.17). Catalysed by 3-hydroxyacyl-CoA dehydrogenase / enoyl-CoA hydratase / 3-hydroxybutyryl-CoA epimerase: BST96_02695, BST96_16970; 3-hydroxyacyl-CoA dehydrogenase / enoyl-CoA hydratase / 3-hydroxybutyryl-CoA epimerase / enoyl-CoA isomerase: BST96_19125.
(2S,3S)-3-Hydroxy-2-methylbutanoyl-CoA <=> 2-Methylacetoacetyl-CoA. (2S,3S)-3-Hydroxy-2-methylbutanoyl-CoA + NAD+ <=> 2-Methylacetoacetyl-CoA + NADH + H+ (R04203, EC 1.1.1.35). Catalysed by 3-hydroxyacyl-CoA dehydrogenase / enoyl-CoA hydratase / 3-hydroxybutyryl-CoA epimerase: BST96_02695, BST96_16970; 3-hydroxyacyl-CoA dehydrogenase / enoyl-CoA hydratase / 3-hydroxybutyryl-CoA epimerase / enoyl-CoA isomerase: BST96_19125.
2-Methylacetoacetyl-CoA => Propanoyl-CoA + Acetyl-CoA. Propanoyl-CoA + Acetyl-CoA <=> CoA + 2-Methylacetoacetyl-CoA (R00927, EC 2.3.1.16). Catalysed by acetyl-CoA acyltransferase: BST96_14595, BST96_19130.
Acetyl-CoA <=> Acetoacetyl-CoA. 2 Acetyl-CoA <=> CoA + Acetoacetyl-CoA (R00238, EC 2.3.1.16, 2.3.1.9). Catalysed by acetyl-CoA C-acetyltransferase: BST96_14595, BST96_02560, BST96_02625, BST96_02700, BST96_02925, BST96_09085, BST96_16965, BST96_18985; acetyl-CoA acyltransferase: BST96_14595, BST96_19130.
2-Methylpropanoyl-CoA => 2-Methylprop-2-enoyl-CoA. 2-Methylpropanoyl-CoA + Acceptor <=> 2-Methylprop-2-enoyl-CoA + Reduced acceptor (R02661, EC 1.3.8.7). Catalysed by acyl-CoA dehydrogenase: BST96_00525, BST96_14425, BST96_14440, BST96_16035, BST96_17635.
2-Methylprop-2-enoyl-CoA => (S)-3-Hydroxyisobutyryl-CoA. 2-Methylprop-2-enoyl-CoA + H2O <=> (S)-3-Hydroxyisobutyryl-CoA (R04224, EC 4.2.1.17). Catalysed by 3-hydroxyacyl-CoA dehydrogenase / enoyl-CoA hydratase / 3-hydroxybutyryl-CoA epimerase: BST96_02695, BST96_16970; 3-hydroxyacyl-CoA dehydrogenase / enoyl-CoA hydratase / 3-hydroxybutyryl-CoA epimerase / enoyl-CoA isomerase: BST96_19125.
(S)-3-Hydroxyisobutyrate <=> (S)-Methylmalonate semialdehyde. (S)-3-Hydroxyisobutyrate + NAD+ <=> (S)-Methylmalonate semialdehyde + NADH + H+ (R05066, EC 1.1.1.31). Catalysed by 3-hydroxyisobutyrate dehydrogenase: BST96_16745.
(S)-Methylmalonate semialdehyde => Methylmalonate. (S)-Methylmalonate semialdehyde + NAD+ + H2O <=> Methylmalonate + NADH + H+ (R03869, EC 1.2.1.3). Catalysed by aldehyde dehydrogenase (NAD+): BST96_02605, BST96_16835, BST96_17860, BST96_20245.
Methylmalonate => (R)-Methylmalonyl-CoA. Methylmalonate + CoA + ATP <=> (R)-Methylmalonyl-CoA + AMP + Diphosphate (R03383, EC 6.2.1.-). Catalysed by malonyl-CoA/methylmalonyl-CoA synthetase: BST96_19015.
3-Methylcrotonyl-CoA <=> 3-Hydroxyisovaleryl-CoA. 3-Hydroxyisovaleryl-CoA <=> 3-Methylcrotonyl-CoA + H2O (R04137, EC 4.2.1.17). Catalysed by 3-hydroxyacyl-CoA dehydrogenase / enoyl-CoA hydratase / 3-hydroxybutyryl-CoA epimerase: BST96_02695, BST96_16970; 3-hydroxyacyl-CoA dehydrogenase / enoyl-CoA hydratase / 3-hydroxybutyryl-CoA epimerase / enoyl-CoA isomerase: BST96_19125.
Acetoacetate <=> Acetoacetyl-CoA. Succinyl-CoA + Acetoacetate <=> Succinate + Acetoacetyl-CoA (R00410, EC 2.8.3.5). Catalysed by 3-oxoacid CoA-transferase subunit A: BST96_02915; 3-oxoacid CoA-transferase subunit B: BST96_02920.
L-Valine <=> 3-Methyl-2-oxobutanoic acid. L-Valine + 2-Oxoglutarate <=> 3-Methyl-2-oxobutanoic acid + L-Glutamate (R01214, EC 2.6.1.42). Catalysed by branched-chain amino acid aminotransferase: BST96_07080.
L-Isoleucine <=> (S)-3-Methyl-2-oxopentanoic acid. L-Isoleucine + 2-Oxoglutarate <=> (S)-3-Methyl-2-oxopentanoic acid + L-Glutamate (R02199, EC 2.6.1.42). Catalysed by branched-chain amino acid aminotransferase: BST96_07080.
L-3-Aminoisobutanoate <=> (S)-Methylmalonate semialdehyde. L-Alanine + (S)-Methylmalonate semialdehyde <=> Pyruvate + L-3-Aminoisobutanoate (R04187, EC 2.6.1.18). Catalysed by beta-alanine--pyruvate transaminase: BST96_02180.
L-3-Aminoisobutanoate <=> (S)-Methylmalonate semialdehyde. L-3-Aminoisobutanoate + 2-Oxoglutarate <=> (S)-Methylmalonate semialdehyde + L-Glutamate (R04188, EC 2.6.1.22). Catalysed by 4-aminobutyrate aminotransferase / (S)-3-amino-2-methylpropionate transaminase / 5-aminovalerate transaminase: BST96_18790.
